Clusters of the STRING functional association network
Organism: Xenopus tropicalis

Lactate/malate dehydrogenase, NAD binding domain, and D-ala D-ala ligase C-terminus: got2, mdh1, pc.2, glud1, mdh2
Lactate dehydrogenase activity, and Malic enzyme activity: me3, Ldha, ldhb, me1, pklr, ldhd
Glyoxylate metabolic process, and (S)-2-hydroxy-acid oxidase activity: grhpr.1, hagh, hoga1, hao2, mapk7-3, glyctk, LOC594879, hao1, pgp, LOC100498522, agxt, hyi
Glyoxylate reductase activity, and (S)-2-hydroxy-acid oxidase activity: grhpr.1, hoga1, hao2, LOC594879, hao1, pgp
One carbon pool by folate, and Glycine, serine and threonine metabolism: sds, sdsl, mat1a, SARDH, dhfr, ENSXETP00000005678, pld1-2, fpgs, alas2, bhmt, gcsh, mthfd1, mthfd2, LOC100490060, psph, MGC75760, aldh1l2, mtr, dnmt3a, shmt2, MTFMT, LOC101730350, mthfd1l, LOC100497030, tha1p, PDPR, ppat, paics.1, shmt1, mat2b, aldh1l1, mthfd2l, phgdh, dmgdh, ahcyl1, LOC100492187, Gnmt, dnmt1, gart, srr, mat2a, thnsl2, dao, psat1, alas1, mthfr, gcat, mthfs, tyms, ftcd, dhfr-2, ahcy, thnsl1, AMT, pipox, GLDC, ahcyl2
One carbon pool by folate, and Cysteine and methionine metabolism: sds, sdsl, mat1a, SARDH, dhfr, ENSXETP00000005678, pld1-2, fpgs, bhmt, gcsh, mthfd1, mthfd2, LOC100490060, psph, MGC75760, aldh1l2, mtr, dnmt3a, shmt2, MTFMT, mthfd1l, LOC100497030, tha1p, PDPR, ppat, paics.1, shmt1, mat2b, aldh1l1, mthfd2l, phgdh, dmgdh, ahcyl1, LOC100492187, dnmt1, gart, srr, mat2a, thnsl2, psat1, mthfr, mthfs, tyms, ftcd, dhfr-2, ahcy, thnsl1, AMT, GLDC, ahcyl2
One carbon pool by folate, and Serine family amino acid metabolic process: sds, sdsl, SARDH, dhfr, ENSXETP00000005678, pld1-2, fpgs, gcsh, mthfd1, mthfd2, LOC100490060, psph, aldh1l2, mtr, shmt2, MTFMT, mthfd1l, LOC100497030, tha1p, PDPR, ppat, paics.1, shmt1, aldh1l1, mthfd2l, phgdh, gart, srr, thnsl2, psat1, mthfr, mthfs, tyms, ftcd, dhfr-2, thnsl1, AMT, GLDC
One carbon pool by folate, and AIR carboxylase: SARDH, dhfr, ENSXETP00000005678, pld1-2, fpgs, gcsh, mthfd1, mthfd2, aldh1l2, mtr, shmt2, MTFMT, mthfd1l, ppat, paics.1, aldh1l1, mthfd2l, gart, mthfr, mthfs, tyms, ftcd, dhfr-2, AMT, GLDC
One carbon pool by folate: dhfr, fpgs, gcsh, mthfd1, mthfd2, mtr, shmt2, MTFMT, mthfd2l, mthfr, mthfs, tyms, ftcd, dhfr-2, AMT, GLDC
Glycine catabolic process, and Cobalamin: gcsh, mtr, shmt2, mthfr, AMT, GLDC
Tetrahydrofolate dehydrogenase/cyclohydrolase, catalytic domain, and Metabolism of folate and pterines: mthfd1, mthfd2, MTFMT, mthfd2l, mthfs, ftcd
De novo IMP biosynthetic process: ENSXETP00000005678, pld1-2, ppat, paics.1, gart
L-serine ammonia-lyase activity, and Glycine biosynthetic process: sds, sdsl, psph, LOC100497030, tha1p, shmt1, srr
S-adenosylmethionine metabolic process, and DNA (cytosine-5-)-methyltransferase activity: mat1a, bhmt, MGC75760, dnmt3a, mat2b, dmgdh, ahcyl1, LOC100492187, dnmt1, mat2a, ahcy, ahcyl2
Adenosylhomocysteinase activity, and DNA (cytosine-5-)-methyltransferase activity: dnmt3a, ahcyl1, LOC100492187, dnmt1, ahcy, ahcyl2
Methionine adenosyltransferase complex, and Amino-acid betaine catabolic process: mat1a, bhmt, MGC75760, mat2b, dmgdh, mat2a
N-succinyltransferase activity, and D-serine metabolic process: alas2, Gnmt, dao, alas1, pipox
Fatty acid beta-oxidation, and Branched-chain amino acid catabolic process: MGC147631, LOC100492550, hsdl2, cryl1, hpdl, etfb, ech1, eci1, acat2, amacr, hadh, mtfp1-2, eci2, ACADM, auh, MGC145330, etfdh, LOC100135367, mccc1, ehhadh, ACAD8, echs1, acaa2, ACOXL, PEX5L, eci3, K9J892_XENTR, hsd17b4, acads, echdc2, scp2, acadl, acadsb, HTD2, ACOX3, gcdh, cartpt, mccc2, acaa1, etfa, LOC100497391, PECR, LOC101730957, hadha, hadhb, acox2, ivd
Fatty acid beta-oxidation, and Regulation of epinephrine secretion: MGC147631, LOC100492550, hsdl2, cryl1, etfb, ech1, eci1, acat2, amacr, hadh, eci2, ACADM, auh, MGC145330, etfdh, LOC100135367, ehhadh, ACAD8, echs1, acaa2, ACOXL, PEX5L, eci3, K9J892_XENTR, hsd17b4, acads, echdc2, scp2, acadl, acadsb, HTD2, ACOX3, gcdh, cartpt, acaa1, etfa, PECR, LOC101730957, hadha, hadhb, acox2
Fatty acid beta-oxidation, and Acyl-CoA dehydrogenase, N-terminal domain: MGC147631, LOC100492550, hsdl2, cryl1, etfb, ech1, eci1, acat2, hadh, eci2, ACADM, etfdh, LOC100135367, ehhadh, ACAD8, echs1, acaa2, ACOXL, PEX5L, eci3, K9J892_XENTR, acads, scp2, acadl, acadsb, HTD2, ACOX3, gcdh, acaa1, etfa, LOC101730957, hadha, hadhb
Fatty acid beta-oxidation: MGC147631, LOC100492550, hsdl2, cryl1, etfb, eci1, acat2, hadh, eci2, ACADM, etfdh, LOC100135367, ehhadh, ACAD8, echs1, acaa2, ACOXL, eci3, acads, acadl, acadsb, ACOX3, gcdh, acaa1, etfa, LOC101730957, hadha, hadhb
Fatty acid degradation, and Thiolase, C-terminal domain: hsdl2, cryl1, eci1, acat2, hadh, eci2, ACADM, ehhadh, ACAD8, echs1, acaa2, eci3, acads, acadl, acadsb, ACOX3, gcdh, acaa1, LOC101730957, hadha, hadhb
Fatty acid degradation: acat2, hadh, ACADM, ehhadh, echs1, acads, acadl, acadsb, ACOX3, acaa1, hadha, hadhb
Mixed, incl. long-chain-3-hydroxyacyl-CoA dehydrogenase activity, and palmitoyl-CoA oxidase activity: ACADM, ehhadh, acadl, ACOX3, acaa1, hadha, hadhb
Mixed, incl. acetyl-CoA hydrolase activity, and SCP2 sterol-binding domain: hsdl2, cryl1, ACAD8, acaa2, eci3
Mixed, incl. MaoC like domain, and Oleic acid binding: ech1, PEX5L, K9J892_XENTR, scp2, HTD2
methylcrotonoyl-CoA carboxylase complex, and butyryl-CoA dehydrogenase activity: hpdl, mccc1, mccc2, LOC100497391, ivd
Propanoate metabolism, and Ethanol catabolic process: aldh5a1, ALDH1B1, acox1, aldh16a1, PCCB, ACSS1, echdc1, aldh6a1, hibadh, bbox1, abat, AOC1, aldh9a1, acss2.2, aldh2, PCCA, ACSS3, hibch, aldh3a2
Mixed, incl. propionate-CoA ligase activity, and Ethanol catabolic process: ALDH1B1, acox1, aldh16a1, PCCB, ACSS1, echdc1, aldh6a1, acss2.2, PCCA, ACSS3, aldh3a2
Acetate metabolic process, and Ethanol catabolic process: ALDH1B1, aldh16a1, ACSS1, aldh6a1, acss2.2, aldh3a2
CoA carboxylase activity, and Acyl-coenzyme A oxidase N-terminal: acox1, PCCB, echdc1, PCCA, ACSS3
Cellular ketone body metabolic process, and Thiolase: HMGCLL1, aacs, oxct1, acat1, hmgcl
Fatty acid biosynthesis, and Lysine biosynthetic process: mcat, olah, fasn, aasdh, acacb, acaca, mlycd, aasdhppt, oxsm, mecr
Malonyltransferase activity, and Lysine biosynthetic process: mcat, fasn, aasdh, aasdhppt, oxsm
Mixed, incl. Thiamine pyrophosphate enzyme, central domain, and Endoribonuclease L-PSP: ilvbl, ALDH8A1, sugct, rida, cmbl, hacl1, adhfe1
Protein initiator methionine removal, and NADP-retinol dehydrogenase activity: dhrs13, LOC100216141, ENSXETP00000027313, dlx1, dhrs12
Testosterone 17-beta-dehydrogenase (NADP+) activity, and Isochorismatase-like: hsd17b14, hsd17b11, rdh14, isoc2, hsd17b3
Mixed, incl. Polyamine metabolic process, and Proline metabolic process: LOC101731157, prodh, arg2, LOC100498594, NAGS, PYCR3, dhps, ass1, srm, aldh18a1, oaz1, tmed8, carnmt1-2, oat, acy1.1, clca1.3-2, LOC101735201, dock3, asl, azin1, crym, amd1, mafg, sat1, p4ha2, veph1, azin2, satl1, Slc5a12, etnppl, sat2, LOC101734436, prodh2, iffo2, dohh, noxred1, hykk, p4ha1, vnn1, vnn2, odc1, otc, cps1, l3hypdh, arg1, sncb, sms
Polyamine metabolic process, and Arginine metabolic process: arg2, LOC100498594, NAGS, dhps, ass1, srm, aldh18a1, oaz1, carnmt1-2, oat, acy1.1, clca1.3-2, LOC101735201, dock3, asl, azin1, amd1, sat1, veph1, azin2, satl1, etnppl, sat2, dohh, hykk, vnn1, vnn2, odc1, otc, cps1, arg1, sms
Polyamine metabolic process, and Arginine metabolic process: arg2, LOC100498594, NAGS, dhps, ass1, srm, aldh18a1, carnmt1-2, oat, acy1.1, clca1.3-2, LOC101735201, dock3, asl, amd1, sat1, veph1, azin2, satl1, sat2, dohh, odc1, otc, cps1, arg1, sms
